Cagra.0834s0027 targets
Capsella grandiflora, PlantRegMap

Method: promoter motif matches that lie in conserved elements or pass the FunTFBS conservation filter

Targets with a functional binding site (FunTFBS) (56):
Cagra.0007s0086, Cagra.0026s0033, Cagra.0090s0010, Cagra.0110s0005, Cagra.0434s0059, Cagra.0448s0023, Cagra.0596s0006, Cagra.0605s0055, Cagra.0824s0120, Cagra.0834s0051, Cagra.0844s0013, Cagra.0876s0010, Cagra.0891s0081, Cagra.0894s0014, Cagra.0925s0068, Cagra.0993s0058, Cagra.0998s0007, Cagra.11220s0006, Cagra.1125s0017, Cagra.1125s0019, Cagra.1189s0011, Cagra.1209s0006, Cagra.1225s0034, Cagra.1262s0033, Cagra.1365s0088,
Cagra.1365s0094, Cagra.1372s0003, Cagra.1626s0029, Cagra.1629s0028, Cagra.16662s0003, Cagra.1671s0063, Cagra.1671s0129, Cagra.1671s0157, Cagra.1822s0012, Cagra.1850s0008, Cagra.2098s0080, Cagra.2235s0008, Cagra.2310s0019, Cagra.2346s0022, Cagra.2374s0041, Cagra.2381s0009, Cagra.2774s0010, Cagra.2793s0010, Cagra.3217s0011, Cagra.3264s0003, Cagra.3744s0002, Cagra.3957s0007, Cagra.4247s0004, Cagra.4395s0062, Cagra.4909s0037,
Cagra.5070s0019, Cagra.6296s0002, Cagra.7127s0003, Cagra.7309s0001, Cagra.9162s0003, Cagra.9217s0030

Targets with a motif in a conserved element (194):
Cagra.2026s0003, Cagra.4003s0036, Cagra.3356s0057, Cagra.9281s0001, Cagra.0114s0013, Cagra.1725s0132, Cagra.1261s0013, Cagra.10726s0017, Cagra.6296s0003, Cagra.0812s0004, Cagra.1336s0024, Cagra.2117s0034, Cagra.1961s0100, Cagra.0562s0044, Cagra.2629s0006, Cagra.6254s0032, Cagra.0003s0034, Cagra.10726s0009, Cagra.7053s0022, Cagra.3802s0007, Cagra.13170s0009, Cagra.2420s0014, Cagra.0605s0019, Cagra.0084s0031, Cagra.0897s0083,
Cagra.0430s0028, Cagra.0487s0020, Cagra.4243s0021, Cagra.10427s0006, Cagra.3501s0129, Cagra.9801s0008, Cagra.0096s0061, Cagra.1561s0067, Cagra.0993s0083, Cagra.7865s0004, Cagra.2407s0007, Cagra.0094s0026, Cagra.5905s0003, Cagra.3598s0019, Cagra.6622s0007, Cagra.1036s0057, Cagra.1725s0020, Cagra.0448s0054, Cagra.2236s0008, Cagra.4849s0015, Cagra.0004s0005, Cagra.0683s0002, Cagra.1194s0019, Cagra.1268s0054, Cagra.1889s0016,
Cagra.0891s0056, Cagra.1671s0198, Cagra.0608s0006, Cagra.19733s0003, Cagra.1443s0015, Cagra.5862s0018, Cagra.0605s0061, Cagra.2111s0001, Cagra.13025s0009, Cagra.0542s0044, Cagra.1504s0024, Cagra.0301s0056, Cagra.3527s0012, Cagra.0316s0046, Cagra.0876s0019, Cagra.0566s0017, Cagra.6952s0002, Cagra.3264s0006, Cagra.1636s0006, Cagra.0568s0059, Cagra.0612s0013, Cagra.20943s0006, Cagra.2181s0006, Cagra.0380s0049, Cagra.0410s0013,
Cagra.0684s0046, Cagra.4395s0162, Cagra.12929s0003, Cagra.0897s0036, Cagra.0751s0029, Cagra.1189s0012, Cagra.0086s0052, Cagra.15036s0055, Cagra.1595s0007, Cagra.7242s0003, Cagra.5346s0001, Cagra.0154s0034, Cagra.0844s0031, Cagra.0853s0006, Cagra.6738s0001, Cagra.1157s0008, Cagra.2350s0101, Cagra.5414s0063, Cagra.0402s0020, Cagra.1995s0004, Cagra.0931s0001, Cagra.2350s0065, Cagra.1195s0015, Cagra.3501s0108, Cagra.2519s0044,
Cagra.8632s0007, Cagra.2350s0046, Cagra.1968s0005, Cagra.2935s0012, Cagra.0342s0010, Cagra.1632s0025, Cagra.0342s0011, Cagra.6296s0011, Cagra.1671s0111, Cagra.2238s0074, Cagra.1110s0011, Cagra.0922s0005, Cagra.1225s0046, Cagra.2471s0049, Cagra.0917s0077, Cagra.0352s0011, Cagra.2552s0006, Cagra.18132s0001, Cagra.3519s0024, Cagra.1427s0002, Cagra.4003s0014, Cagra.1618s0015, Cagra.1036s0068, Cagra.0686s0032, Cagra.0686s0031,
Cagra.0268s0010, Cagra.1561s0068, Cagra.2515s0073, Cagra.2026s0002, Cagra.3166s0069, Cagra.0026s0068, Cagra.6369s0007, Cagra.0914s0014, Cagra.0684s0016, Cagra.1504s0033, Cagra.1249s0007, Cagra.1443s0016, Cagra.3380s0002, Cagra.0084s0069, Cagra.0792s0005, Cagra.0612s0054, Cagra.0447s0003, Cagra.0534s0004, Cagra.1085s0049, Cagra.6254s0046, Cagra.0483s0087, Cagra.2622s0051, Cagra.7414s0002, Cagra.1113s0007, Cagra.0218s0001,
Cagra.1561s0026, Cagra.0917s0002, Cagra.0876s0034, Cagra.14503s0003, Cagra.1968s0111, Cagra.1961s0036, Cagra.13365s0001, Cagra.8287s0001, Cagra.0316s0007, Cagra.0736s0027, Cagra.3145s0008, Cagra.0096s0034, Cagra.1451s0011, Cagra.2519s0059, Cagra.1742s0001, Cagra.2774s0005, Cagra.0884s0014, Cagra.1013s0040, Cagra.4205s0012, Cagra.1301s0010, Cagra.0716s0079, Cagra.6942s0003, Cagra.0917s0070, Cagra.3957s0004, Cagra.1365s0101,
Cagra.1301s0007, Cagra.1671s0197, Cagra.4669s0003, Cagra.0799s0018, Cagra.1301s0009, Cagra.13726s0004, Cagra.6942s0048, Cagra.5641s0016, Cagra.0026s0009, Cagra.11546s0011, Cagra.1629s0017, Cagra.0551s0010, Cagra.0605s0062, Cagra.0448s0009, Cagra.1968s0150, Cagra.1671s0026, Cagra.0202s0029, Cagra.0946s0045, Cagra.4348s0003
